Organism: Eubacterium ramulus ATCC 29099. Proteins placed by automatic annotation (unreviewed entries).

Sub-pathway: L-valine from pyruvate
Step 1 of 4: acetolactate synthase (EC 2.2.1.6). Genes: HMPREF0373_02431 (U2NZD2), HMPREF0373_02430 (U2PID4), HMPREF0373_00804 (U2Q1Q7), HMPREF0373_01675 (U2QZG7)
  2 pyruvate + H(+) = (2S)-2-acetolactate + CO2 [RHEA:25249]
Step 2 of 4: ketol-acid reductoisomerase (NADP(+)) (EC 1.1.1.86); ketol-acid reductoisomerase [NAD(P)(+)] (EC 1.1.1.383). Genes: ilvC (HMPREF0373_00803, U2PI86)
  (2R)-2,3-dihydroxy-3-methylbutanoate + NADP(+) = (2S)-2-acetolactate + NADPH + H(+) [RHEA:22068]
  (2R,3R)-2,3-dihydroxy-3-methylpentanoate + NADP(+) = (S)-2-ethyl-2-hydroxy-3-oxobutanoate + NADPH + H(+) [RHEA:13493]
Step 3 of 4: dihydroxy-acid dehydratase (EC 4.2.1.9). Genes: ilvD (HMPREF0373_01674, U2R7M4)
  (2R)-2,3-dihydroxy-3-methylbutanoate = 3-methyl-2-oxobutanoate + H2O [RHEA:24809]
  (2R,3R)-2,3-dihydroxy-3-methylpentanoate = (S)-3-methyl-2-oxopentanoate + H2O [RHEA:27694]
Step 4 of 4: branched-chain-amino-acid transaminase (EC 2.6.1.42). Genes: HMPREF0373_02432 (U2PH66)
  L-valine + 2-oxoglutarate = 3-methyl-2-oxobutanoate + L-glutamate [RHEA:24813]
  L-leucine + 2-oxoglutarate = 4-methyl-2-oxopentanoate + L-glutamate [RHEA:18321]
  L-isoleucine + 2-oxoglutarate = (S)-3-methyl-2-oxopentanoate + L-glutamate [RHEA:24801]

Pathway: L-valine biosynthesis (amino-acid biosynthesis) in Eubacterium ramulus ATCC 29099.
